Arginine biosynthesis in Zhouia spongiae HN-Y44

Genome GCF_022760175.1 (Bacteroidota); 10 of 12 orthologous groups present.

- ArgB, N-acetylglutamate kinase (COG0548; EC 2.7.2.8): MQE36_RS15590 (WP_242936895.1, 259 aa)
  N-acetyl-L-glutamate + ATP = N-acetyl-L-glutamyl 5-phosphate + ADP
- ArgC, N-acetyl-gamma-glutamylphosphate reductase (COG0002; EC 1.2.1.38): MQE36_RS15570 (WP_242936891.1, 324 aa)
  N-acetyl-L-glutamate 5-semialdehyde + phosphate + NADP(+) = N-acetyl-L-glutamyl 5-phosphate + NADPH + H(+)
- ArgD, Acetylornithine aminotransferase (COG0160; EC 2.6.1.11): MQE36_RS05540 (WP_242938180.1, 1006 aa)
  N(2)-acetyl-L-ornithine + 2-oxoglutarate = N-acetyl-L-glutamate 5-semialdehyde + L-glutamate
- ArgD, Acetylornithine aminotransferase (COG4992; EC 2.6.1.11;EC 2.6.1.17): MQE36_RS10495 (WP_242938840.1, 414 aa), MQE36_RS10620 (WP_242938841.1, 393 aa), MQE36_RS15580 (WP_242936893.1, 377 aa)
  N(2)-acetyl-L-ornithine + 2-oxoglutarate = N-acetyl-L-glutamate 5-semialdehyde + L-glutamate; N-succinyl-(2S,6S)-2,6-diaminopimelate + 2-oxoglutarate = (S)-2-succinylamino-6-oxoheptanedioate + L-glutamate
- ArgE, Acetylornithine deacetylase (COG0624; EC 3.5.1.16): MQE36_RS03445 (WP_242937775.1, 462 aa), MQE36_RS15595 (WP_242936896.1, 353 aa)
  N(2)-acetyl-L-ornithine + H2O = L-ornithine + acetate
- CarA, Carbamoylphosphate synthase small subunit (COG0505; EC 6.3.5.5): MQE36_RS08850 (WP_242938791.1, 373 aa)
  hydrogencarbonate + L-glutamine + 2 ATP + H2O = carbamoyl phosphate + L-glutamate + 2 ADP + phosphate + 2 H(+)
- CarB, Carbamoylphosphate synthase large subunit (COG0458; EC 6.3.5.5): MQE36_RS11280 (WP_242936078.1, 951 aa), MQE36_RS15105 (WP_242936808.1, 351 aa)
  hydrogencarbonate + L-glutamine + 2 ATP + H2O = carbamoyl phosphate + L-glutamate + 2 ADP + phosphate + 2 H(+)
- ArgF, Ornithine carbamoyltransferase (COG0078; EC 2.1.3.3): MQE36_RS15585 (WP_242936894.1, 312 aa)
  carbamoyl phosphate + L-ornithine = L-citrulline + phosphate + H(+)
- ArgG, Argininosuccinate synthase (COG0137; EC 6.3.4.5): MQE36_RS15565 (WP_242936890.1, 394 aa)
  L-citrulline + L-aspartate + ATP = 2-(N(omega)-L-arginino)succinate + AMP + diphosphate + H(+)
- ArgH, Argininosuccinate lyase (COG0165; EC 4.3.2.1): MQE36_RS15600 (WP_242936897.1, 426 aa)
  2-(N(omega)-L-arginino)succinate = fumarate + L-arginine
Not found in this genome: ArgA (COG1246), ArgJ (COG1364)
